A KEGG organism pathway
Organism: Mus musculus (house mouse) (Eukaryotes > Animals > Mammals > Rodents) (part 2 of 2)

Further reactions:
* 17alpha,20alpha-Dihydroxycholesterol => 4-Methylpentanal + 17alpha-Hydroxypregnenolone. 17alpha,20alpha-Dihydroxycholesterol + 2 Oxygen + 4 H+ + 4 Reduced adrenal ferredoxin <=> 17alpha-Hydroxypregnenolone + 4-Methylpentanal + 3 H2O + 4 Oxidized adrenal ferredoxin (R04676, EC 1.14.15.6). Catalysed by cholesterol monooxygenase (side-chain-cleaving): Cyp11a1.
* Progesterone => 20alpha-Hydroxy-4-pregnen-3-one. 20alpha-Hydroxy-4-pregnen-3-one + NAD+ <=> Progesterone + NADH + H+ (R02207, EC 1.1.1.149). Catalysed by 20alpha/3alpha-hydroxysteroid dehydrogenase / dihydrodiol dehydrogenase: Akr1c21; 20alpha-hydroxysteroid dehydrogenase: Akr1c18.
* Progesterone => 5alpha-Pregnane-3,20-dione. 5alpha-Pregnane-3,20-dione + NADP+ <=> Progesterone + NADPH + H+ (R02208, EC 1.3.1.22). Catalysed by 3-oxo-5-alpha-steroid 4-dehydrogenase 1: Srd5a1; 3-oxo-5-alpha-steroid 4-dehydrogenase 2: Srd5a2; 3-oxo-5-alpha-steroid 4-dehydrogenase 3 / polyprenol reductase: Srd5a3.
* Allopregnanolone => 5alpha-Pregnane-3alpha,20alpha-diol. 5alpha-Pregnane-3alpha,20alpha-diol + NADP+ <=> Allopregnanolone + NADPH + H+ (R08959, EC 1.1.1.149). Catalysed by 20alpha/3alpha-hydroxysteroid dehydrogenase / dihydrodiol dehydrogenase: Akr1c21; 20alpha-hydroxysteroid dehydrogenase: Akr1c18.
* Allopregnanolone => 5alpha-Pregnane-3alpha,17alpha-diol-20-one. Allopregnanolone + [Reduced NADPH---hemoprotein reductase] + Oxygen <=> 5alpha-Pregnane-3alpha,17alpha-diol-20-one + [Oxidized NADPH---hemoprotein reductase] + H2O (R13213, EC 1.14.14.19). Catalysed by steroid 17alpha-monooxygenase / 17alpha-hydroxyprogesterone deacetylase: Cyp17a1.
* 5alpha-Pregnane-3,20-dione => 5alpha-Pregnan-20alpha-ol-3-one. 5alpha-Pregnan-20alpha-ol-3-one + NADP+ <=> 5alpha-Pregnane-3,20-dione + NADPH + H+ (R08958, EC 1.1.1.149). Catalysed by 20alpha/3alpha-hydroxysteroid dehydrogenase / dihydrodiol dehydrogenase: Akr1c21; 20alpha-hydroxysteroid dehydrogenase: Akr1c18.
* 5alpha-Pregnane-3,20-dione => 5alpha-Pregnan-17alpha-ol-3,20-dione. 5alpha-Pregnane-3,20-dione + [Reduced NADPH---hemoprotein reductase] + Oxygen <=> 5alpha-Pregnan-17alpha-ol-3,20-dione + [Oxidized NADPH---hemoprotein reductase] + H2O (R13212, EC 1.14.14.19). Catalysed by steroid 17alpha-monooxygenase / 17alpha-hydroxyprogesterone deacetylase: Cyp17a1.
* Progesterone => 20alpha-Hydroxy-4-pregnen-3-one. 20alpha-Hydroxy-4-pregnen-3-one + NADP+ <=> Progesterone + NADPH + H+ (R02209, EC 1.1.1.149). Catalysed by 20alpha/3alpha-hydroxysteroid dehydrogenase / dihydrodiol dehydrogenase: Akr1c21; 20alpha-hydroxysteroid dehydrogenase: Akr1c18.
* Progesterone <=> 5beta-Pregnane-3,20-dione. 5beta-Pregnane-3,20-dione + Acceptor <=> Progesterone + Reduced acceptor (R02215, EC 1.3.99.6). Catalysed by 3-oxo-5-beta-steroid 4-dehydrogenase: Akr1d1.
* Progesterone => 11beta-Hydroxyprogesterone. Progesterone + 2 Reduced ferredoxin + Oxygen + 2 H+ <=> 11beta-Hydroxyprogesterone + 2 Oxidized ferredoxin + H2O (R02218, EC 1.14.15.4). Catalysed by steroid 11beta-monooxygenase: Cyp11b1, Cyp11b2.
* 11beta-Hydroxyprogesterone => Corticosterone. 11beta-Hydroxyprogesterone + [Reduced NADPH---hemoprotein reductase] + Oxygen <=> Corticosterone + [Oxidized NADPH---hemoprotein reductase] + H2O (R03849, EC 1.14.14.16). Catalysed by steroid 21-monooxygenase: Cyp21a1.
* Corticosterone => 11-Dehydrocorticosterone. Corticosterone + NAD+ <=> 11-Dehydrocorticosterone + NADH + H+ (R03847, EC 1.1.1.-). Catalysed by corticosteroid 11-beta-dehydrogenase isozyme 2: Hsd11b2.
* Corticosterone => 11-Dehydrocorticosterone. Corticosterone + NADP+ <=> 11-Dehydrocorticosterone + NADPH + H+ (R03848, EC 1.1.1.146). Catalysed by corticosteroid 11-beta-dehydrogenase isozyme 1: Hsd11b1.
* 11beta-Hydroxyprogesterone => 21-Deoxycortisol. 21-Deoxycortisol + [Oxidized NADPH---hemoprotein reductase] + H2O <=> 11beta-Hydroxyprogesterone + [Reduced NADPH---hemoprotein reductase] + Oxygen (R04852, EC 1.14.14.19). Catalysed by steroid 17alpha-monooxygenase / 17alpha-hydroxyprogesterone deacetylase: Cyp17a1.
* Progesterone => 5beta-Pregnane-3,20-dione. Progesterone + NADPH + H+ <=> 5beta-Pregnane-3,20-dione + NADP+ (R02219, EC 1.3.1.3). Catalysed by 3-oxo-5-beta-steroid 4-dehydrogenase: Akr1d1.
* Dehydroepiandrosterone => Dehydroepiandrosterone sulfate. 3'-Phosphoadenylyl sulfate + Dehydroepiandrosterone <=> Adenosine 3',5'-bisphosphate + Dehydroepiandrosterone sulfate (R03405, EC 2.8.2.2). Catalysed by alcohol sulfotransferase: Sult2b1.
* Dehydroepiandrosterone sulfate => Dehydroepiandrosterone. Dehydroepiandrosterone sulfate + H2O <=> Dehydroepiandrosterone + Sulfate (R03404, EC 3.1.6.2). Catalysed by steryl-sulfatase: Sts.
* Androstenediol => Testosterone. Testosterone + H+ + NADH <=> Androstenediol + NAD+ (R02499, EC 1.1.1.145, 5.3.3.1). Catalysed by 3beta-hydroxy-Delta5-steroid dehydrogenase / steroid Delta-isomerase: Hsd3b8, Hsd3b9, Hsd3b1, Hsd3b2, Hsd3b3, Hsd3b4, Hsd3b5, Hsd3b6.
* Testosterone => 5beta-Dihydrotestosterone. 5beta-Dihydrotestosterone + NADP+ <=> Testosterone + NADPH + H+ (R02498, EC 1.3.1.3). Catalysed by 3-oxo-5-beta-steroid 4-dehydrogenase: Akr1d1.
* Testosterone => 19-Hydroxytestosterone. Testosterone + [Reduced NADPH---hemoprotein reductase] + Oxygen <=> 19-Hydroxytestosterone + [Oxidized NADPH---hemoprotein reductase] + H2O (R02501, EC 1.14.14.14). Catalysed by aromatase: Cyp19a1.
* 19-Hydroxytestosterone => 19-Oxotestosterone. 19-Hydroxytestosterone + [Reduced NADPH---hemoprotein reductase] + Oxygen <=> 19-Oxotestosterone + [Oxidized NADPH---hemoprotein reductase] + 2 H2O (R04761, EC 1.14.14.14). Catalysed by aromatase: Cyp19a1.
* 19-Oxotestosterone => Estradiol-17beta. 19-Oxotestosterone + Oxygen + [Reduced NADPH---hemoprotein reductase] <=> Estradiol-17beta + Formate + [Oxidized NADPH---hemoprotein reductase] + H2O (R03087, EC 1.14.14.14). Catalysed by aromatase: Cyp19a1.
* Estradiol-17beta <=> Estrone. Estradiol-17beta + NAD+ <=> Estrone + NADH + H+ (R02352, EC 1.1.1.62). Catalysed by 17beta-estradiol 17-dehydrogenase: Hsd17b1; 17beta-estradiol 17-dehydrogenase / very-long-chain 3-oxoacyl-CoA reductase: Hsd17b12; 17beta-estradiol 17-dehydrogenase / 3alpha(17beta)-hydroxysteroid dehydrogenase (NAD+): Hsd17b2; 17beta-estradiol 17-dehydrogenase / all-trans-retinol dehydrogenase (NAD+) / 3alpha(17beta)-hydroxysteroid dehydrogenase (NAD+): Hsd17b6; 17beta-estradiol 17-dehydrogenase / 3alpha(17beta)-hydroxysteroid dehydrogenase (NAD+) / 3-oxoacyl-[acyl-carrier protein] reductase alpha subunit: Hsd17b8; 17beta-estradiol 17-dehydrogenase / 3beta-hydroxysteroid 3-dehydrogenase: Hsd17b7.
* Estrone => 2-Hydroxyestrone. Estrone + H+ + Oxygen + NADH <=> 2-Hydroxyestrone + NAD+ + H2O (R02354, EC 1.14.14.1). Catalysed by cytochrome P450 family 1 subfamily A1: Cyp1a1 (13076).
* 2-Hydroxyestrone => 2-Methoxyestrone. 2-Hydroxyestrone + S-Adenosyl-L-methionine <=> 2-Methoxyestrone + S-Adenosyl-L-homocysteine (R04762, EC 2.1.1.6). Catalysed by catechol O-methyltransferase: Comt (12846), Tomt (791260).
* 2-Methoxyestrone => 2-Methoxyestrone 3-glucuronide. 2-Methoxyestrone + UDP-glucuronate <=> 2-Methoxyestrone 3-glucuronide + UDP (R04353, EC 2.4.1.17). Catalysed by glucuronosyltransferase: Ugt2b38, Ugt2b34, Ugt2b37, Ugt1a2, Ugt2b5, Ugt2b36, Ugt2b35, Ugt1a10, Ugt1a7c, Ugt1a5, Ugt1a9, Ugt1a6b, Ugt1a1, Ugt2a2, Ugt1a8, Ugt2b1, Ugt2a3, Ugt2a1, Ugt1a6a.
* Estrone => 2-Hydroxyestrone. Estrone + H+ + Oxygen + NADPH <=> 2-Hydroxyestrone + NADP+ + H2O (R02355, EC 1.14.14.1). Catalysed by cytochrome P450 family 1 subfamily A1: Cyp1a1.
* Estrone => 16alpha-Hydroxyestrone. Estrone + H+ + Oxygen + NADPH <=> 16alpha-Hydroxyestrone + NADP+ + H2O (R02356, EC 1.14.14.1). Catalysed by cytochrome P450 family 3 subfamily A: Cyp3a41b (100041375), Cyp3a59 (100041449), Cyp3a11 (13112), Cyp3a13 (13113), Cyp3a16 (13114), Cyp3a44 (337924), Cyp3a41a (53973), Cyp3a25 (56388), Cyp3a57 (622127).
* Estrone => Estrone glucuronide. Estrone + UDP-glucuronate <=> Estrone glucuronide + UDP (R02358, EC 2.4.1.17). Catalysed by glucuronosyltransferase: Ugt2b38, Ugt2b34, Ugt2b37, Ugt1a2, Ugt2b5, Ugt2b36, Ugt2b35, Ugt1a10, Ugt1a7c, Ugt1a5, Ugt1a9, Ugt1a6b, Ugt1a1, Ugt2a2, Ugt1a8, Ugt2b1, Ugt2a3, Ugt2a1, Ugt1a6a.
* Estradiol-17beta <=> Estrone. Estradiol-17beta + NADP+ <=> Estrone + NADPH + H+ (R02353, EC 1.1.1.62). Catalysed by 17beta-estradiol 17-dehydrogenase: Hsd17b1; 17beta-estradiol 17-dehydrogenase / very-long-chain 3-oxoacyl-CoA reductase: Hsd17b12; 17beta-estradiol 17-dehydrogenase / 3alpha(17beta)-hydroxysteroid dehydrogenase (NAD+): Hsd17b2; 17beta-estradiol 17-dehydrogenase / all-trans-retinol dehydrogenase (NAD+) / 3alpha(17beta)-hydroxysteroid dehydrogenase (NAD+): Hsd17b6; 17beta-estradiol 17-dehydrogenase / 3alpha(17beta)-hydroxysteroid dehydrogenase (NAD+) / 3-oxoacyl-[acyl-carrier protein] reductase alpha subunit: Hsd17b8; 17beta-estradiol 17-dehydrogenase / 3beta-hydroxysteroid 3-dehydrogenase: Hsd17b7.
* Estradiol-17beta => 2-Hydroxyestradiol. Estradiol-17beta + H+ + Oxygen + NADH <=> 2-Hydroxyestradiol + NAD+ + H2O (R03088, EC 1.14.14.1). Catalysed by cytochrome P450 family 1 subfamily B1: Cyp1b1 (13078).
* 2-Hydroxyestradiol => 2-Methoxy-17beta-estradiol. 2-Hydroxyestradiol + S-Adenosyl-L-methionine <=> 2-Methoxy-17beta-estradiol + S-Adenosyl-L-homocysteine (R04764, EC 2.1.1.6). Catalysed by catechol O-methyltransferase: Comt, Tomt.
* 2-Methoxy-17beta-estradiol => 2-Methoxy-estradiol-17beta 3-glucuronide. 2-Methoxy-17beta-estradiol + UDP-glucuronate <=> 2-Methoxy-estradiol-17beta 3-glucuronide + UDP (R04354, EC 2.4.1.17). Catalysed by glucuronosyltransferase: Ugt2b38, Ugt2b34, Ugt2b37, Ugt1a2, Ugt2b5, Ugt2b36, Ugt2b35, Ugt1a10, Ugt1a7c, Ugt1a5, Ugt1a9, Ugt1a6b, Ugt1a1, Ugt2a2, Ugt1a8, Ugt2b1, Ugt2a3, Ugt2a1, Ugt1a6a.
* Estradiol-17beta => Estriol. Estradiol-17beta + H+ + Oxygen + NADPH <=> Estriol + NADP+ + H2O (R03089, EC 1.14.14.1). Catalysed by cytochrome P450 family 1 subfamily A1: Cyp1a1.
* Estriol <=> 16alpha-Hydroxyestrone. Estriol + NAD+ <=> 16alpha-Hydroxyestrone + NADH + H+ (R04681, EC 1.1.1.62). Catalysed by 17beta-estradiol 17-dehydrogenase: Hsd17b1; 17beta-estradiol 17-dehydrogenase / very-long-chain 3-oxoacyl-CoA reductase: Hsd17b12; 17beta-estradiol 17-dehydrogenase / 3alpha(17beta)-hydroxysteroid dehydrogenase (NAD+): Hsd17b2; 17beta-estradiol 17-dehydrogenase / all-trans-retinol dehydrogenase (NAD+) / 3alpha(17beta)-hydroxysteroid dehydrogenase (NAD+): Hsd17b6; 17beta-estradiol 17-dehydrogenase / 3alpha(17beta)-hydroxysteroid dehydrogenase (NAD+) / 3-oxoacyl-[acyl-carrier protein] reductase alpha subunit: Hsd17b8; 17beta-estradiol 17-dehydrogenase / 3beta-hydroxysteroid 3-dehydrogenase: Hsd17b7.
* Estriol <=> 16alpha-Hydroxyestrone. Estriol + NADP+ <=> 16alpha-Hydroxyestrone + NADPH + H+ (R04682, EC 1.1.1.62). Catalysed by 17beta-estradiol 17-dehydrogenase: Hsd17b1; 17beta-estradiol 17-dehydrogenase / very-long-chain 3-oxoacyl-CoA reductase: Hsd17b12; 17beta-estradiol 17-dehydrogenase / 3alpha(17beta)-hydroxysteroid dehydrogenase (NAD+): Hsd17b2; 17beta-estradiol 17-dehydrogenase / all-trans-retinol dehydrogenase (NAD+) / 3alpha(17beta)-hydroxysteroid dehydrogenase (NAD+): Hsd17b6; 17beta-estradiol 17-dehydrogenase / 3alpha(17beta)-hydroxysteroid dehydrogenase (NAD+) / 3-oxoacyl-[acyl-carrier protein] reductase alpha subunit: Hsd17b8; 17beta-estradiol 17-dehydrogenase / 3beta-hydroxysteroid 3-dehydrogenase: Hsd17b7.
* Estriol => 16-Glucuronide-estriol. UDP-glucuronate + Estriol <=> UDP + 16-Glucuronide-estriol (R04683, EC 2.4.1.17). Catalysed by glucuronosyltransferase: Ugt2b38, Ugt2b34, Ugt2b37, Ugt1a2, Ugt2b5, Ugt2b36, Ugt2b35, Ugt1a10, Ugt1a7c, Ugt1a5, Ugt1a9, Ugt1a6b, Ugt1a1, Ugt2a2, Ugt1a8, Ugt2b1, Ugt2a3, Ugt2a1, Ugt1a6a.
* Estradiol-17beta => 2-Hydroxyestradiol. Estradiol-17beta + H+ + Oxygen + NADPH <=> 2-Hydroxyestradiol + NADP+ + H2O (R03090, EC 1.14.14.1). Catalysed by cytochrome P450 family 1 subfamily B1: Cyp1b1.
* Estradiol-17beta => Estradiol-17beta 3-glucuronide. Estradiol-17beta + UDP-glucuronate <=> Estradiol-17beta 3-glucuronide + UDP (R03091, EC 2.4.1.17). Catalysed by glucuronosyltransferase: Ugt2b38, Ugt2b34, Ugt2b37, Ugt1a2, Ugt2b5, Ugt2b36, Ugt2b35, Ugt1a10, Ugt1a7c, Ugt1a5, Ugt1a9, Ugt1a6b, Ugt1a1, Ugt2a2, Ugt1a8, Ugt2b1, Ugt2a3, Ugt2a1, Ugt1a6a.
* Testosterone => Testosterone glucuronide. Testosterone + UDP-glucuronate <=> Testosterone glucuronide + UDP (R02502, EC 2.4.1.17). Catalysed by glucuronosyltransferase: Ugt2b38, Ugt2b34, Ugt2b37, Ugt1a2, Ugt2b5, Ugt2b36, Ugt2b35, Ugt1a10, Ugt1a7c, Ugt1a5, Ugt1a9, Ugt1a6b, Ugt1a1, Ugt2a2, Ugt1a8, Ugt2b1, Ugt2a3, Ugt2a1, Ugt1a6a.
* Dehydroepiandrosterone <=> 16alpha-Hydroxydehydroepiandrosterone. Dehydroepiandrosterone + H+ + Oxygen + NADPH <=> 16alpha-Hydroxydehydroepiandrosterone + NADP+ + H2O (R03408, EC 1.14.14.1, 1.14.14.-). Catalysed by cytochrome P450 family 1 subfamily A1: Cyp1a1; cytochrome P450 family 1 subfamily A2: Cyp1a2 (13077); cytochrome P450 family 2 subfamily B: Cyp2b10 (13088), Cyp2b13 (13089), Cyp2b19 (13090), Cyp2b9 (13094), Cyp2b23 (243881); cytochrome P450 family 2 subfamily C: Cyp2c69 (100043108), Cyp2c50 (107141), Cyp2c29 (13095), Cyp2c37 (13096), Cyp2c38 (13097), Cyp2c39 (13098), Cyp2c40 (13099), Cyp2c70 (226105), Cyp2c23 (226143), Cyp2c54 (404195), Cyp2c68 (433247), Cyp2c67 (545288), Cyp2c66 (69888), Cyp2c55 (72082), Cyp2c65 (72303); cytochrome P450 family 2 subfamily D: Cyp2d10 (13101), Cyp2d9 (13105), Cyp2d34 (223706), Cyp2d12 (380997), Cyp2d11 (545123), Cyp2d22 (56448), Cyp2d13 (68444), Cyp2d40 (71754), Cyp2d26 (76279); cytochrome P450 family 2 subfamily E1: Cyp2e1 (13106); cytochrome P450 family 3 subfamily A: Cyp3a41b, Cyp3a59, Cyp3a11, Cyp3a13, Cyp3a16, Cyp3a44, Cyp3a41a, Cyp3a25, Cyp3a57.
* 16alpha-Hydroxydehydroepiandrosterone => 16alpha-Hydroxyandrost-4-ene-3,17-dione. 16alpha-Hydroxyandrost-4-ene-3,17-dione + H+ + NADH <=> 16alpha-Hydroxydehydroepiandrosterone + NAD+ (R04678, EC 1.1.1.145, 5.3.3.1). Catalysed by 3beta-hydroxy-Delta5-steroid dehydrogenase / steroid Delta-isomerase: Hsd3b8, Hsd3b9, Hsd3b1, Hsd3b2, Hsd3b3, Hsd3b4, Hsd3b5, Hsd3b6.
* Dehydroepiandrosterone => 7alpha-Hydroxydehydroepiandrosterone. Dehydroepiandrosterone + Oxygen + [Reduced NADPH---hemoprotein reductase] <=> 7alpha-Hydroxydehydroepiandrosterone + [Oxidized NADPH---hemoprotein reductase] + H2O (R08961, EC 1.14.14.23). Catalysed by cholesterol 7alpha-monooxygenase: Cyp7a1 (13122).
* Aldosterone => 11beta,21-Dihydroxy-3,20-oxo-5beta-pregnan-18-al. 11beta,21-Dihydroxy-3,20-oxo-5beta-pregnan-18-al + NADP+ <=> Aldosterone + NADPH + H+ (R03713, EC 1.3.1.3). Catalysed by 3-oxo-5-beta-steroid 4-dehydrogenase: Akr1d1.
* Cortisone => 17alpha,21-Dihydroxy-5beta-pregnane-3,11,20-trione. 17alpha,21-Dihydroxy-5beta-pregnane-3,11,20-trione + NADP+ <=> Cortisone + NADPH + H+ (R02893, EC 1.3.1.3). Catalysed by 3-oxo-5-beta-steroid 4-dehydrogenase: Akr1d1.
* Estrone 3-sulfate => Estrone. 3'-Phosphoadenylyl sulfate + Estrone <=> Adenosine 3',5'-bisphosphate + Estrone 3-sulfate (R02350, EC 2.8.2.4). Catalysed by estrone sulfotransferase: Sult1e1 (20860).
* Tetrahydrocorticosterone => 3alpha,21-Dihydroxy-5beta-pregnane-11,20-dione. Tetrahydrocorticosterone + NADP+ <=> 3alpha,21-Dihydroxy-5beta-pregnane-11,20-dione + NADPH + H+ (R04840, EC 1.1.1.146). Catalysed by corticosteroid 11-beta-dehydrogenase isozyme 1: Hsd11b1.

Other genes on the map:
* Dhrs11 (192970): dehydrogenase/reductase SDR family member 11 precursor [K22970; EC 1.1.1.62, 1.1.1.270]

Compounds on the reference map, across all species:
Cholesterol; Androstenedione; Progesterone; Estrone; Androsterone; Testosterone; 5alpha-Androstane-3,17-dione; Cortisol; Cortisone; Estradiol-17beta; 18-Hydroxycorticosterone; 17alpha-Hydroxyprogesterone; Dehydroepiandrosterone; Aldosterone; Pregnenolone; Corticosterone; 4-Methylpentanal; Estradiol-17alpha; Estrone 3-sulfate; 11-Deoxycorticosterone; 5alpha-Pregnane-3,20-dione; 11alpha-Hydroxyprogesterone; 5beta-Androstane-3,17-dione; Androstan-3alpha,17beta-diol; Dihydrotestosterone; 6beta-Hydroxy-17beta-estradiol; 20alpha-Hydroxy-4-pregnen-3-one; Androstenediol; Etiocholanolone; 17alpha,20alpha-Dihydroxypregn-4-en-3-one; Dehydroepiandrosterone sulfate; Testololactone; 17alpha-Hydroxypregnenolone; 16alpha-Hydroxydehydroepiandrosterone; 16alpha-Hydroxyandrost-4-ene-3,17-dione; Estriol; 11beta-Hydroxyandrost-4-ene-3,17-dione; Adrenosterone; 19-Hydroxyandrost-4-ene-3,17-dione; 7alpha-Hydroxytestosterone; 5beta-Dihydrotestosterone; 19-Hydroxytestosterone; 19-Oxotestosterone; 7alpha-Hydroxyandrost-4-ene-3,17-dione; 19-Oxoandrost-4-ene-3,17-dione; 2-Hydroxyestrone; 2-Methoxyestrone; 16alpha-Hydroxyestrone; 2-Hydroxyestradiol; 2-Methoxy-17beta-estradiol; 17alpha,21-Dihydroxy-5beta-pregnane-3,11,20-trione; Tetrahydrocortisone; Dihydrocortisol; Urocortisol; 11beta,21-Dihydroxy-3,20-oxo-5beta-pregnan-18-al; 3alpha,11beta,21-Trihydroxy-20-oxo-5beta-pregnan-18-al; 11beta,21-Dihydroxy-5beta-pregnane-3,20-dione; Tetrahydrocorticosterone; 21-Hydroxy-5beta-pregnane-3,11,20-trione; 3alpha,21-Dihydroxy-5beta-pregnane-11,20-dione; 5beta-Pregnane-3,20-dione; Pregnanolone; Cortolone; Cortol; 3alpha,20alpha,21-Trihydroxy-5beta-pregnan-11-one; Pregnanediol; 21-Hydroxypregnenolone; 17alpha,21-Dihydroxypregnenolone; 11-Deoxycortisol; 11beta,17alpha,21-Trihydroxypregnenolone; 11-Dehydrocorticosterone; 21-Deoxycortisol; 11beta-Hydroxyprogesterone; 17alpha,20alpha-Dihydroxycholesterol; 20alpha-Hydroxycholesterol; 20alpha,22beta-Dihydroxycholesterol; 22(R)-Hydroxycholesterol; Estradiol-17beta 3-glucuronide; 16-Glucuronide-estriol; Estradiol-17beta 3-sulfate; 2-Methoxyestrone 3-sulfate; 2-Methoxyestradiol-17beta 3-sulfate; 2-Methoxy-estradiol-17beta 3-glucuronide; 2-Methoxyestrone 3-glucuronide; Estrone glucuronide; Testosterone glucuronide; Androsterone glucuronide; Etiocholan-3alpha-ol-17-one 3-glucuronide; Allopregnanolone; Allotetrahydrodeoxycorticosterone; 7alpha-Hydroxypregnenolone; Aldosterone hemiacetal; 5alpha-Dihydrodeoxycorticosterone; 5alpha-Pregnan-20alpha-ol-3-one; 5alpha-Pregnane-3alpha,20alpha-diol; Cholesterol sulfate; 3beta-Hydroxypregn-5-en-20-one sulfate; 7alpha-Hydroxydehydroepiandrosterone; 11beta,17beta-Dihydroxy-4-androsten-3-one; 5alpha-Pregnan-17alpha-ol-3,20-dione; 5alpha-Pregnane-3alpha,17alpha-diol-20-one

The pathway described above: Steroid hormone biosynthesis - Mus musculus (house mouse)
KEGG pathway mmu00140

Modules complete in this genome:
* Steroid hormone biosynthesis, cholesterol => pregnenolone => progesterone (M00107)
* C21-Steroid hormone biosynthesis, progesterone => cortisol/cortisone (M00109)
* C19/C18-Steroid hormone biosynthesis, pregnenolone => androstenedione => estrone (M00110)
* C19-Steroid hormone biosynthesis (androgen backdoor pathway), pregnenolone => androsterone => dihydrotestosterone (M00977)
* C19-Steroid hormone biosynthesis, pregnenolone => testosterone => dihydrotestosterone (M00976)

Related pathways:
* Steroid biosynthesis

References:
* Penning TM et al. Human 3alpha-hydroxysteroid dehydrogenase isoforms (AKR1C1-AKR1C4) of the aldo-keto reductase superfamily: functional plasticity and tissue distribution reveals roles in the inactivation and formation of male and female sex hormones. Biochem J 351:67-77 (2000) doi:10.1042/bj3510067
* Tomlinson JW and Stewart PM. Cortisol metabolism and the role of 11beta-hydroxysteroid dehydrogenase. Best Pract Res Clin Endocrinol Metab 15:61-78 (2001) doi:10.1053/beem.2000.0119
* Higaki Y et al. Selective and potent inhibitors of human 20alpha-hydroxysteroid dehydrogenase (AKR1C1) that metabolizes neurosteroids derived from progesterone. Chem Biol Interact 143-144:503-13 (2003) doi:10.1016/S0009-2797(02)00206-5
* Thomas JL et al. Structure/function relationships responsible for coenzyme specificity and the isomerase activity of human type 1 3 beta-hydroxysteroid dehydrogenase/isomerase. J Biol Chem 278:35483-90 (2003) doi:10.1074/jbc.M304752200
* Cavigelli SA et al. Frequent serial fecal corticoid measures from rats reflect circadian and ovarian corticosterone rhythms. J Endocrinol 184:153-63 (2005) doi:10.1677/joe.1.05935
* Holmes MC and Seckl JR. The role of 11beta-hydroxysteroid dehydrogenases in the brain. Mol Cell Endocrinol 248:9-14 (2006) doi:10.1016/j.mce.2005.12.002
* Matsunaga T et al. Multiplicity of mammalian reductases for xenobiotic carbonyl compounds. Drug Metab Pharmacokinet 21:1-18 (2006) doi:10.2133/dmpk.21.1
* Morris DJ et al. Endogenous inhibitors (GALFs) of 11beta-hydroxysteroid dehydrogenase isoforms 1 and 2: derivatives of adrenally produced corticosterone and cortisol. J Steroid Biochem Mol Biol 104:161-8 (2007) doi:10.1016/j.jsbmb.2007.03.020
* Sanai M et al. Rat NAD+-dependent 3alpha-hydroxysteroid dehydrogenase (AKR1C17): a member of the aldo-keto reductase family highly expressed in kidney cytosol. Arch Biochem Biophys 464:122-9 (2007) doi:10.1016/j.abb.2007.04.003
* Ghayee HK and Auchus RJ. Basic concepts and recent developments in human steroid hormone biosynthesis. Rev Endocr Metab Disord 8:289-300 (2007) doi:10.1007/s11154-007-9052-2
